L-methionine biosynthesis via salvage pathway in Limosilactobacillus equigenerosi DSM 18793 = JCM 14505

Class: Amino-acid biosynthesis. Proteins placed by automatic annotation (unreviewed entries).

Sub-pathway: S-methyl-5-thio-alpha-D-ribose 1-phosphate from S-methyl-5'-thioadenosine (hydrolase route)
Step 1 of 2: adenosylhomocysteine nucleosidase (EC 3.2.2.9). Genes: FC21_GL000691 (A0A0R1UWQ0)
  5'-deoxyadenosine + H2O = 5-deoxy-D-ribose + adenine [RHEA:29859]
